Organism: Alkalicoccobacillus porphyridii. Proteins placed by automatic annotation (unreviewed entries).

Member. Genes: FN960_19140 (A0A553ZTP5)
  D-allulose 6-phosphate = keto-D-fructose 6-phosphate [RHEA:28426]

Pathway: D-allose degradation (carbohydrate degradation) in Alkalicoccobacillus porphyridii.
